Lipoprotein biosynthesis (signal peptide cleavage) in Amaricoccus macauensis

Class: Protein modification. Proteins placed by automatic annotation (unreviewed entries).

Other members. Genes: lspA (HNP73_000925, A0A840SJ77)
